Clusters of the STRING functional association network
Organism: Glycine max

GDSL lipase/esterase-like, plant, and Copper-dependent monooxygenases, DOMON domain: LOC100778214, LOC100812062, LOC100793291, A0A0R0G9U6, A0A0R0LEG7, LOC100527392, LOC100817622, A0A368UH49, C6TG60_SOYBN, C6TG75_SOYBN, I1J923_SOYBN, I1JCV7_SOYBN, I1JHW3_SOYBN, I1JL32_SOYBN, I1JWU3_SOYBN, I1JZN9_SOYBN, I1KCT9_SOYBN, I1KHV4_SOYBN, I1KLR4_SOYBN, I1L761_SOYBN, I1LHI5_SOYBN, I1M046_SOYBN, I1M1X6_SOYBN, I1MSF0_SOYBN, I1MTU3_SOYBN, I1N0C0_SOYBN, K7LBM0_SOYBN, K7LC70_SOYBN
Copper-dependent monooxygenases, DOMON domain, and GDSL lipase/esterase-like, plant: LOC100778214, LOC100793291, A0A0R0G9U6, A0A0R0LEG7, LOC100527392, A0A368UH49, C6TG75_SOYBN, I1J923_SOYBN, I1JCV7_SOYBN, I1JHW3_SOYBN, I1JL32_SOYBN, I1JWU3_SOYBN, I1JZN9_SOYBN, I1KCT9_SOYBN, I1KHV4_SOYBN, I1L761_SOYBN, I1LHI5_SOYBN, I1M046_SOYBN, I1MTU3_SOYBN, I1N0C0_SOYBN, K7LBM0_SOYBN, K7LC70_SOYBN
GDSL lipase/esterase-like, plant, and Copper-dependent monooxygenases, DOMON domain: LOC100793291, A0A0R0G9U6, A0A0R0LEG7, LOC100527392, A0A368UH49, C6TG75_SOYBN, I1J923_SOYBN, I1JCV7_SOYBN, I1JHW3_SOYBN, I1JWU3_SOYBN, I1JZN9_SOYBN, I1KCT9_SOYBN, I1KHV4_SOYBN, I1L761_SOYBN, I1LHI5_SOYBN, I1MTU3_SOYBN, I1N0C0_SOYBN
Eukaryotic cytochrome b561, and GDSL lipase/esterase-like, plant: A0A0R0LEG7, LOC100527392, A0A368UH49, C6TG75_SOYBN, I1JCV7_SOYBN, I1JHW3_SOYBN, I1JZN9_SOYBN, I1KCT9_SOYBN, I1LHI5_SOYBN, I1MTU3_SOYBN, I1N0C0_SOYBN
Cytosolic small ribosomal subunit: A0A0R0KHW0, A0A0R0L7U5, LOC100818292, C6SYE0_SOYBN, C6TEP1_SOYBN, C6TLV6_SOYBN, I1JE09_SOYBN, I1JQD4_SOYBN, I1JW21_SOYBN, I1K5L7_SOYBN, I1K628_SOYBN, I1K759_SOYBN, I1LZ09_SOYBN, I1MQW1_SOYBN, K7LCS7_SOYBN
Eukaryotic cytochrome b561, and GDSL lipase/esterase-like, plant: A0A0R0LEG7, LOC100527392, A0A368UH49, I1JHW3_SOYBN, I1N0C0_SOYBN
Mixed, incl. Ribosomal protein S28e, and Ribosomal protein S21e, conserved site: A0A0R0L7U5, C6SYE0_SOYBN, C6TEP1_SOYBN, I1JE09_SOYBN, I1JQD4_SOYBN, I1JW21_SOYBN, I1K759_SOYBN, I1LZ09_SOYBN, I1MQW1_SOYBN, K7LCS7_SOYBN
Glycolysis, and Transaldolase type 2: A0A0R0G0T0, A0A0R0GEU1, A0A0R0J348, A0A0R0JGQ3, LOC100811673, A0A0R0JZ56, A0A0R0KYF6, C6TD56_SOYBN, I1J4F8_SOYBN, I1J4I1_SOYBN, I1J4I4_SOYBN, I1J525_SOYBN, I1JAF6_SOYBN, I1JGY5_SOYBN, I1JH86_SOYBN, I1JM01_SOYBN, I1JTB8_SOYBN, I1JUY7_SOYBN, I1JV38_SOYBN, I1JXG9_SOYBN, I1K5Z4_SOYBN, I1K9N4_SOYBN, I1KJB0_SOYBN, I1KJS2_SOYBN, I1KNN0_SOYBN, I1KPW6_SOYBN, I1KV15_SOYBN, I1KX93_SOYBN, I1KZJ0_SOYBN, I1LCJ1_SOYBN, I1LDX0_SOYBN, I1LG62_SOYBN, I1LIM1_SOYBN, I1LPX6_SOYBN, I1M5F6_SOYBN, I1M6D5_SOYBN, I1MB71_SOYBN, I1MCW0_SOYBN, I1MY29_SOYBN, I1N1M0_SOYBN, I1N7G7_SOYBN, I1NGN4_SOYBN, K7KRS4_SOYBN, K7LSL4_SOYBN, K7MVZ6_SOYBN, GAPC1
Glycolysis, and Transaldolase type 2: A0A0R0G0T0, A0A0R0J348, A0A0R0JGQ3, LOC100811673, A0A0R0JZ56, A0A0R0KYF6, C6TD56_SOYBN, I1J4F8_SOYBN, I1J4I1_SOYBN, I1J4I4_SOYBN, I1JAF6_SOYBN, I1JGY5_SOYBN, I1JH86_SOYBN, I1JM01_SOYBN, I1JTB8_SOYBN, I1JUY7_SOYBN, I1JXG9_SOYBN, I1K5Z4_SOYBN, I1K9N4_SOYBN, I1KJB0_SOYBN, I1KJS2_SOYBN, I1KNN0_SOYBN, I1KPW6_SOYBN, I1KV15_SOYBN, I1KZJ0_SOYBN, I1LCJ1_SOYBN, I1LDX0_SOYBN, I1LPX6_SOYBN, I1M5F6_SOYBN, I1M6D5_SOYBN, I1MB71_SOYBN, I1MCW0_SOYBN, I1MY29_SOYBN, I1N1M0_SOYBN, I1N7G7_SOYBN, I1NGN4_SOYBN, K7KRS4_SOYBN, K7LSL4_SOYBN, K7MVZ6_SOYBN, GAPC1
Glycolysis, and Transaldolase type 2: A0A0R0G0T0, A0A0R0J348, A0A0R0JGQ3, LOC100811673, A0A0R0JZ56, C6TD56_SOYBN, I1J4I1_SOYBN, I1J4I4_SOYBN, I1JAF6_SOYBN, I1JGY5_SOYBN, I1JH86_SOYBN, I1JM01_SOYBN, I1JTB8_SOYBN, I1JUY7_SOYBN, I1JXG9_SOYBN, I1K5Z4_SOYBN, I1K9N4_SOYBN, I1KJS2_SOYBN, I1KNN0_SOYBN, I1KPW6_SOYBN, I1KV15_SOYBN, I1KZJ0_SOYBN, I1LCJ1_SOYBN, I1LDX0_SOYBN, I1LPX6_SOYBN, I1M5F6_SOYBN, I1MB71_SOYBN, I1MY29_SOYBN, I1N1M0_SOYBN, I1NGN4_SOYBN, K7KRS4_SOYBN, K7LSL4_SOYBN, K7MVZ6_SOYBN, GAPC1
Glycolysis, and Transaldolase, active site: A0A0R0G0T0, A0A0R0JGQ3, LOC100811673, A0A0R0JZ56, C6TD56_SOYBN, I1J4I4_SOYBN, I1JAF6_SOYBN, I1JGY5_SOYBN, I1JH86_SOYBN, I1JM01_SOYBN, I1JTB8_SOYBN, I1K5Z4_SOYBN, I1K9N4_SOYBN, I1KJS2_SOYBN, I1KNN0_SOYBN, I1KPW6_SOYBN, I1KV15_SOYBN, I1KZJ0_SOYBN, I1LCJ1_SOYBN, I1LDX0_SOYBN, I1LPX6_SOYBN, I1M5F6_SOYBN, I1MY29_SOYBN, I1N1M0_SOYBN, I1NGN4_SOYBN, K7KRS4_SOYBN, K7LSL4_SOYBN, K7MVZ6_SOYBN, GAPC1
Mixed, incl. Hexokinase, and Gluconeogenesis: A0A0R0G0T0, A0A0R0JGQ3, LOC100811673, A0A0R0JZ56, C6TD56_SOYBN, I1J4I4_SOYBN, I1JAF6_SOYBN, I1JGY5_SOYBN, I1JH86_SOYBN, I1JM01_SOYBN, I1JTB8_SOYBN, I1K9N4_SOYBN, I1KNN0_SOYBN, I1KPW6_SOYBN, I1KV15_SOYBN, I1LCJ1_SOYBN, I1LDX0_SOYBN, I1M5F6_SOYBN, I1MY29_SOYBN, I1N1M0_SOYBN, I1NGN4_SOYBN, K7KRS4_SOYBN, K7LSL4_SOYBN, K7MVZ6_SOYBN
Mixed, incl. Gluconeogenesis, and Hexokinase: A0A0R0G0T0, A0A0R0JGQ3, LOC100811673, A0A0R0JZ56, I1J4I4_SOYBN, I1JAF6_SOYBN, I1JGY5_SOYBN, I1JTB8_SOYBN, I1K9N4_SOYBN, I1KNN0_SOYBN, I1KV15_SOYBN, I1LCJ1_SOYBN, I1LDX0_SOYBN, I1MY29_SOYBN, I1N1M0_SOYBN, I1NGN4_SOYBN, K7KRS4_SOYBN, K7LSL4_SOYBN, K7MVZ6_SOYBN
Mixed, incl. Gluconeogenesis, and Hexokinase, binding site: A0A0R0G0T0, A0A0R0JGQ3, I1JAF6_SOYBN, I1JTB8_SOYBN, I1K9N4_SOYBN, I1KNN0_SOYBN, I1KV15_SOYBN, I1LCJ1_SOYBN, I1LDX0_SOYBN, I1MY29_SOYBN, I1NGN4_SOYBN, K7LSL4_SOYBN, K7MVZ6_SOYBN
Mixed, incl. Ribosomal protein S28e, and Ribosomal protein S21e, conserved site: C6SYE0_SOYBN, C6TEP1_SOYBN, I1JE09_SOYBN, I1JQD4_SOYBN, I1K759_SOYBN
Phosphoglucose isomerase, C-terminal, and Alpha-D-phosphohexomutase, conserved site: A0A0R0JGQ3, I1JAF6_SOYBN, I1JTB8_SOYBN, I1KV15_SOYBN, I1LDX0_SOYBN, I1NGN4_SOYBN
Mixed, incl. Transaldolase type 2, and Glucokinase activity: C6TD56_SOYBN, I1JH86_SOYBN, I1JM01_SOYBN, I1KPW6_SOYBN, I1M5F6_SOYBN
Mixed, incl. Transaldolase, active site, and Glucokinase activity: I1K5Z4_SOYBN, I1KJS2_SOYBN, I1KZJ0_SOYBN, I1LPX6_SOYBN, GAPC1
Mixed, incl. Transaldolase type 2, and Glucokinase activity: A0A0R0J348, I1J4I1_SOYBN, I1JUY7_SOYBN, I1JXG9_SOYBN, I1MB71_SOYBN
Mixed, incl. Fructose-bisphosphate aldolase class-I, and Glyceraldehyde-3-phosphate dehydrogenase, type I: A0A0R0ESX6, LOC100796458, C6TN36_SOYBN, I1JMB4_SOYBN, I1JSJ3_SOYBN, I1K0L7_SOYBN, I1K135_SOYBN, I1KC70_SOYBN, I1KGH5_SOYBN, I1KPV0_SOYBN, I1KV07_SOYBN, I1L983_SOYBN, I1LEQ8_SOYBN, I1LJ68_SOYBN, I1MUY0_SOYBN, I1N843_SOYBN, I1NFR3_SOYBN
Mixed, incl. Transaldolase type 1, and Fructose-bisphosphate aldolase class-I: LOC100796458, C6TN36_SOYBN, I1K135_SOYBN, I1KPV0_SOYBN, I1L983_SOYBN, I1LJ68_SOYBN, I1MUY0_SOYBN
Mixed, incl. Fructose-bisphosphate aldolase class-I, and Putative methyltransferase: A0A0R0ESX6, I1JMB4_SOYBN, I1KV07_SOYBN, I1LEQ8_SOYBN, I1N843_SOYBN, I1NFR3_SOYBN
Mixed, incl. Calvin cycle, and Phosphoglycerate kinase, conserved site: GAPDH, I1JJM3_SOYBN, I1K9I0_SOYBN, I1KTX8_SOYBN, FBP
Photosynthesis, dark reaction, and Cobalt: LOC100795150, A0A0R0HCG5, LOC100790894, LOC100792666, LOC100818028, FBP-2, LOC100805786, C6T4H4_SOYBN, C6T9R8_SOYBN, I1J4L6_SOYBN, I1JPX8_SOYBN, I1JZN0_SOYBN, I1K7A7_SOYBN, I1L540_SOYBN, I1LFG4_SOYBN, I1LMN5_SOYBN, I1LZG1_SOYBN, I1ML66_SOYBN, I1MTV4_SOYBN, I1MZ53_SOYBN, I1N2R6_SOYBN, I1N7P3_SOYBN, I1NC83_SOYBN
Pentose-phosphate shunt, non-oxidative branch, and Phosphoribulokinase: LOC100795150, LOC100790894, LOC100792666, LOC100805786, C6T4H4_SOYBN, I1J4L6_SOYBN, I1JZN0_SOYBN, I1L540_SOYBN, I1LFG4_SOYBN, I1MTV4_SOYBN, I1N7P3_SOYBN, I1NC83_SOYBN
Cobalt, and Transketolase, bacterial-like: LOC100795150, LOC100790894, LOC100805786, C6T4H4_SOYBN, I1LFG4_SOYBN, I1N7P3_SOYBN
Phosphoribulokinase, and Ribulose-phosphate 3-epimerase: LOC100792666, I1J4L6_SOYBN, I1JZN0_SOYBN, I1L540_SOYBN, I1MTV4_SOYBN, I1NC83_SOYBN
Mixed, incl. CP12 domain, and Sedoheptulose-1,7-bisphosphatase: FBP-2, C6T9R8_SOYBN, I1JPX8_SOYBN, I1K7A7_SOYBN, I1LMN5_SOYBN, I1LZG1_SOYBN, I1MZ53_SOYBN
Mixed, incl. Enolase, and Gluconeogenesis: LOC100819824, LOC100820155, A0A0R0FQX0, LOC100796274, LOC100801951, A0A0R0I7X7, LOC100801945, A0A0R0K947, LOC100802480, C6T7V6_SOYBN, C6TK33_SOYBN, I1JDT9_SOYBN, I1JGN1_SOYBN, I1JPW5_SOYBN, I1K1S4_SOYBN, I1KKN7_SOYBN, I1L3K7_SOYBN, I1L6W0_SOYBN, I1LDM9_SOYBN, I1LEB8_SOYBN, I1LKV5_SOYBN, I1LRD0_SOYBN, I1LW00_SOYBN, I1LZA5_SOYBN, I1M244_SOYBN, I1MM44_SOYBN, I1MNT3_SOYBN, I1MPC6_SOYBN, I1MQ89_SOYBN, I1MT35_SOYBN, I1MWZ7_SOYBN, I1N1N3_SOYBN, I1N5N0_SOYBN, I1NAI7_SOYBN, I1NG47_SOYBN, I1NGX2_SOYBN, K7KJB2_SOYBN, K7KKR1_SOYBN, K7KNS8_SOYBN, K7KQZ8_SOYBN, K7KRD0_SOYBN, K7KWB0_SOYBN, K7L0V1_SOYBN, K7L554_SOYBN, K7L6K2_SOYBN, K7LCW3_SOYBN, K7LXU3_SOYBN, K7MCN2_SOYBN, K7MWW8_SOYBN, K7MX54_SOYBN, KPYC_SOYBN
Mixed, incl. Enolase, and Gluconeogenesis: LOC100819824, LOC100820155, A0A0R0FQX0, LOC100796274, LOC100801951, A0A0R0I7X7, LOC100801945, A0A0R0K947, LOC100802480, C6T7V6_SOYBN, C6TK33_SOYBN, I1JDT9_SOYBN, I1JGN1_SOYBN, I1JPW5_SOYBN, I1K1S4_SOYBN, I1L3K7_SOYBN, I1L6W0_SOYBN, I1LDM9_SOYBN, I1LEB8_SOYBN, I1LKV5_SOYBN, I1LW00_SOYBN, I1LZA5_SOYBN, I1MM44_SOYBN, I1MNT3_SOYBN, I1MPC6_SOYBN, I1MQ89_SOYBN, I1MT35_SOYBN, I1MWZ7_SOYBN, I1N1N3_SOYBN, I1N5N0_SOYBN, I1NAI7_SOYBN, I1NG47_SOYBN, K7KJB2_SOYBN, K7KKR1_SOYBN, K7KNS8_SOYBN, K7KQZ8_SOYBN, K7KRD0_SOYBN, K7KWB0_SOYBN, K7L0V1_SOYBN, K7L554_SOYBN, K7L6K2_SOYBN, K7LCW3_SOYBN, K7LXU3_SOYBN, K7MCN2_SOYBN, K7MWW8_SOYBN, KPYC_SOYBN
Mixed, incl. Enolase, and Phosphoglycerate mutase activity: LOC100819824, LOC100820155, A0A0R0FQX0, LOC100796274, LOC100801951, A0A0R0I7X7, A0A0R0K947, LOC100802480, C6T7V6_SOYBN, C6TK33_SOYBN, I1JGN1_SOYBN, I1JPW5_SOYBN, I1K1S4_SOYBN, I1L3K7_SOYBN, I1L6W0_SOYBN, I1LDM9_SOYBN, I1LEB8_SOYBN, I1LKV5_SOYBN, I1LW00_SOYBN, I1LZA5_SOYBN, I1MM44_SOYBN, I1MNT3_SOYBN, I1MPC6_SOYBN, I1MQ89_SOYBN, I1MT35_SOYBN, I1MWZ7_SOYBN, I1N1N3_SOYBN, I1N5N0_SOYBN, I1NAI7_SOYBN, I1NG47_SOYBN, K7KJB2_SOYBN, K7KKR1_SOYBN, K7KNS8_SOYBN, K7KQZ8_SOYBN, K7KWB0_SOYBN, K7L0V1_SOYBN, K7L6K2_SOYBN, K7LXU3_SOYBN, K7MCN2_SOYBN, K7MWW8_SOYBN, KPYC_SOYBN
Mixed, incl. Enolase, and Phosphoglycerate mutase activity: LOC100819824, LOC100820155, LOC100796274, LOC100801951, A0A0R0K947, LOC100802480, C6T7V6_SOYBN, C6TK33_SOYBN, I1JGN1_SOYBN, I1JPW5_SOYBN, I1K1S4_SOYBN, I1L3K7_SOYBN, I1L6W0_SOYBN, I1LEB8_SOYBN, I1LW00_SOYBN, I1LZA5_SOYBN, I1MM44_SOYBN, I1MNT3_SOYBN, I1MPC6_SOYBN, I1MQ89_SOYBN, I1MT35_SOYBN, I1MWZ7_SOYBN, I1N1N3_SOYBN, I1N5N0_SOYBN, I1NAI7_SOYBN, I1NG47_SOYBN, K7KJB2_SOYBN, K7KKR1_SOYBN, K7KNS8_SOYBN, K7KQZ8_SOYBN, K7KWB0_SOYBN, K7L0V1_SOYBN, K7L6K2_SOYBN, K7LXU3_SOYBN, K7MWW8_SOYBN, KPYC_SOYBN
Mixed, incl. Enolase, and Triosephosphate isomerase: LOC100819824, LOC100820155, LOC100796274, LOC100801951, LOC100802480, C6T7V6_SOYBN, C6TK33_SOYBN, I1JGN1_SOYBN, I1JPW5_SOYBN, I1K1S4_SOYBN, I1L6W0_SOYBN, I1LW00_SOYBN, I1LZA5_SOYBN, I1MM44_SOYBN, I1MQ89_SOYBN, I1MT35_SOYBN, I1MWZ7_SOYBN, I1N5N0_SOYBN, I1NAI7_SOYBN, I1NG47_SOYBN, K7KJB2_SOYBN, K7KKR1_SOYBN, K7KNS8_SOYBN, K7KQZ8_SOYBN, K7KWB0_SOYBN, K7L0V1_SOYBN, K7L6K2_SOYBN, K7LXU3_SOYBN, K7MWW8_SOYBN, KPYC_SOYBN
Mixed, incl. Triosephosphate isomerase, and Phosphoglycerate mutase activity: LOC100819824, LOC100820155, LOC100796274, LOC100801951, LOC100802480, C6T7V6_SOYBN, C6TK33_SOYBN, I1JGN1_SOYBN, I1K1S4_SOYBN, I1L6W0_SOYBN, I1LW00_SOYBN, I1LZA5_SOYBN, I1MM44_SOYBN, I1MQ89_SOYBN, I1MT35_SOYBN, I1MWZ7_SOYBN, K7KJB2_SOYBN, K7KKR1_SOYBN, K7KNS8_SOYBN, K7KQZ8_SOYBN, K7L0V1_SOYBN, K7L6K2_SOYBN, K7LXU3_SOYBN, K7MWW8_SOYBN
Mixed, incl. Phosphoglycerate mutase activity, and Triosephosphate isomerase: LOC100819824, LOC100820155, LOC100796274, LOC100801951, C6TK33_SOYBN, I1JGN1_SOYBN, I1K1S4_SOYBN, I1L6W0_SOYBN, I1LW00_SOYBN, I1LZA5_SOYBN, I1MQ89_SOYBN, I1MT35_SOYBN, I1MWZ7_SOYBN, K7KJB2_SOYBN, K7KNS8_SOYBN, K7KQZ8_SOYBN, K7L6K2_SOYBN, K7LXU3_SOYBN
Mixed, incl. Phosphoglycerate mutase activity, and D-serine biosynthetic process: LOC100820155, LOC100796274, C6TK33_SOYBN, I1JGN1_SOYBN, I1K1S4_SOYBN, I1MT35_SOYBN, K7KJB2_SOYBN, K7KNS8_SOYBN, K7KQZ8_SOYBN, K7L6K2_SOYBN, K7LXU3_SOYBN
Mixed, incl. Glucose catabolic process, and D-serine biosynthetic process: LOC100820155, LOC100796274, I1MT35_SOYBN, K7KNS8_SOYBN, K7KQZ8_SOYBN, K7LXU3_SOYBN
Phosphoglycerate mutase 1, and D-serine biosynthetic process: C6TK33_SOYBN, I1JGN1_SOYBN, I1K1S4_SOYBN, K7KJB2_SOYBN, K7L6K2_SOYBN
Mixed, incl. Triglyceride mobilization, and Phosphoglycerate kinase, conserved site: LOC100802480, C6T7V6_SOYBN, I1MM44_SOYBN, K7L0V1_SOYBN, K7MWW8_SOYBN
Cytosolic small ribosomal subunit: A0A0R0GRI6, LOC100799156, A0A0R0IR73, A0A0R0JLD5, LOC100808790, C6TI64_SOYBN, I1JA95_SOYBN, I1KGU0_SOYBN, I1KIY3_SOYBN, I1KM19_SOYBN, I1LGB1_SOYBN, I1LGQ1_SOYBN, I1LWR7_SOYBN, I1MU00_SOYBN, I1N0F1_SOYBN
